L-methionine biosynthesis via salvage pathway in Candidatus Pseudoramibacter fermentans

Class: Amino-acid biosynthesis. Proteins placed by automatic annotation (unreviewed entries).

Sub-pathway: L-methionine from S-methyl-5-thio-alpha-D-ribose 1-phosphate
Step 1 of 6: S-methyl-5-thioribose-1-phosphate isomerase (EC 5.3.1.23). Genes: mtnA (FRC53_02695, A0A6L5GPZ5)
  5-(methylsulfanyl)-alpha-D-ribose 1-phosphate = 5-(methylsulfanyl)-D-ribulose 1-phosphate [RHEA:19989]

Not placed at a step:
Other members. Genes: FRC53_00560 (A0A6L5GNW1), FRC53_01670 (A0A6L5GPX9)
